One subsystem of EMBL GEMs Ferrimicrobium acidiphilum DSM 19497, a genome-scale metabolic model of Ferrimicrobium acidiphilum DSM 19497: 16 reactions and 10 genes.
The model file names no subsystems; reactions are grouped by the subsystem or pathway that their identifiers have in BiGG, VMH, KEGG or MetaCyc, so a group may be only a fragment of its pathway.

1. Formimidoyltransferase cyclodeaminase reversible, EC 4.3.1.4
   2 H+ + 5forthf c → 5,10-Methenyltetrahydrofolate + Ammonium  (cytosol)
   Genes: WP_081901327.1

2. Methenyltetrahydrofolate cyclohydrolase, EC 3.5.4.9
   H2O + 5,10-Methenyltetrahydrofolate ⇌ 10-Formyltetrahydrofolate + H+  (cytosol)
   Genes: FEAC_RS08880 or WP_035392655.1

3. Methylenetetrahydrofolate dehydrogenase (NADP), EC 1.5.1.5
   5,10-Methylenetetrahydrofolate + NADP+ ⇌ 5,10-Methenyltetrahydrofolate + NADPH  (cytosol)
   Genes: FEAC_RS08880

4. Tetrahydrofolate aminomethyltransferase, EC 2.1.2.10
   H2O + 5,10-Methenyltetrahydrofolate → 5-Formyltetrahydrofolate + H+  (cytosol)

5. Aminomethyltransferase, EC 2.1.2.10
   5-Formyltetrahydrofolate + H+ → H2O + 5,10-Methenyltetrahydrofolate  (cytosol)
   Genes: gcvT

6. 5-Formyltetrahydrofolate, EC 2.1.2.5
   5-Formyltetrahydrofolate + L-Glutamate + H+ → 5,6,7,8-Tetrahydrofolate + N-Formyl-L-glutamate  (cytosol)
   Genes: FEAC_RS08845

7. Formate-tetrahydrofolate ligase, EC 6.3.4.3
   ATP + Formate + 5,6,7,8-Tetrahydrofolate → 10-Formyltetrahydrofolate + ADP + Phosphate  (cytosol)
   Genes: WP_035392655.1

8. Formimidoyltransferase cyclodeaminase, EC 4.3.1.4
   L-Glutamate + 5forthf c ⇌ H+ + 5,6,7,8-Tetrahydrofolate + N-Formimidoyl-L-glutamate  (cytosol)
   Genes: FEAC_RS08845

9. Glycine Cleavage System, EC 2.1.2.10
   Glycine + NAD+ + 5,6,7,8-Tetrahydrofolate → CO2 + 5,10-Methylenetetrahydrofolate + NADH + Ammonium  (cytosol)
   Genes: gcvH

10. Methylenetetrahydrofolate dehydrogenase  NAD, EC 1.5.1.15
   5,10-Methylenetetrahydrofolate + NAD+ → 5,10-Methenyltetrahydrofolate + NADH  (cytosol)
   Genes: FEAC_RS08880

11. 5,10-methylenetetrahydrofolate reductase (NADH), EC 1.5.1.20
   2 H+ + 5,10-Methylenetetrahydrofolate + NADH → 5-Methyltetrahydrofolate + NAD+  (cytosol)
   Genes: WP_081901116.1

12. 5,10-methylenetetrahydrofolate reductase (NADH), EC 1.5.1.20
   H+ + 5,10-Methylenetetrahydrofolate + NADH → 5-Methyltetrahydrofolate + NAD+  (cytosol)
   Genes: WP_081901116.1

13. 5 10 methylenetetrahydrofolatereductase  NADPH, EC 1.5.1.20
   2 H+ + 5,10-Methylenetetrahydrofolate + NADPH → 5-Methyltetrahydrofolate + NADP+  (cytosol)
   Genes: WP_081901116.1

14. Glycolaldehyde dehydrogenase, EC 1.2.1.21
   Glycolaldehyde + H2O + NAD+ → Glycolate + 2 H+ + NADH  (cytosol)
   Genes: WP_035389397.1

15. 2-amino-4-hydroxy-6-hydroxymethyldihydropteridine diphosphokinase
   ATP + 2 Amino 4 hydroxy 6 hydroxymethyl 7 8 dihydropteridine → AMP + H+ + 2 Amino 4 hydroxy 6 hydroxymethyl 7 8 dihydropteridine diphosphate  (cytosol)
   Genes: folK

16. Dihydropteroate synthase, EC 2.5.1.15
   4-Aminobenzoate + 2 Amino 4 hydroxy 6 hydroxymethyl 7 8 dihydropteridine diphosphate → Dihydropteroate + Diphosphate  (cytosol)
   Genes: folP or folP

Genes: folP, gcvT, WP_081901327.1, WP_035392655.1, WP_035389397.1, FEAC_RS08845, gcvH, folK, FEAC_RS08880, WP_081901116.1

Subsystem: Folate Metabolism